Organism: Prasinoderma coloniale
Source: MapMan bin assignment (PLAZA 5.0)

Genes assigned to this bin (1):
- PRCOL_00004179

MapMan bin: Coenzyme metabolism > phylloquinone biosynthesis > isochorismate synthase (ICS)
Identifier: 7.14.2
Parent bin: Coenzyme metabolism > phylloquinone biosynthesis
